One subsystem of EMBL GEMs Eubacterium ruminantium ATCC 17233, a genome-scale metabolic model of Eubacterium ruminantium ATCC 17233: 7 reactions and 6 genes.
The model file names no subsystems; reactions are grouped by the subsystem or pathway that their identifiers have in BiGG, VMH, KEGG or MetaCyc, so a group may be only a fragment of its pathway.

reaction | equation | compartment | EC | gene rule | PMID
2-dehydro-3-deoxy-phosphogluconate aldolase | 2-Dehydro-3-deoxy-D-gluconate 6-phosphate → Glyceraldehyde 3-phosphate + Pyruvate | cytosol | 4.1.2.55 | WP_078787190.1 | -
Transaldolase | Glyceraldehyde 3-phosphate + Sedoheptulose 7-phosphate ⇌ D-Erythrose 4-phosphate + D-Fructose 6-phosphate | cytosol | 2.2.1.2 | WP_078785826.1 | -
Transketolase | D-Erythrose 4-phosphate + D-Xylulose 5-phosphate ⇌ D-Fructose 6-phosphate + Glyceraldehyde 3-phosphate | cytosol | 2.2.1.1 | WP_078787372.1 | -
Transketolase | Alpha-D-Ribose 5-phosphate + D-Xylulose 5-phosphate ⇌ Glyceraldehyde 3-phosphate + Sedoheptulose 7-phosphate | cytosol | 2.2.1.1 | WP_078787372.1 | -
Glucose 6 phosphate isomerase | D-Glucose 6-phosphate ⇌ Beta D glucose 6 phosphate | cytosol | 5.3.1.9 | WP_078786141.1 | -
Ribose-5-phosphate isomerase | Alpha-D-Ribose 5-phosphate ⇌ D-Ribulose 5-phosphate | cytosol | 5.3.1.6 | WP_078787355.1 | -
Ribulose 5-phosphate 3-epimerase | D-Ribulose 5-phosphate ⇌ D-Xylulose 5-phosphate | cytosol | 5.1.3.1 | WP_078787115.1 | -

Genes: WP_078787190.1, WP_078786141.1, WP_078787115.1, WP_078787355.1, WP_078785826.1, WP_078787372.1

Subsystem: Pentose phosphate pathway